Organism: Yoonia litorea. Proteins placed by automatic annotation (unreviewed entries).

Sub-pathway: isopentenyl diphosphate from 1-deoxy-D-xylulose 5-phosphate
Step 1 of 6: 1-deoxy-D-xylulose-5-phosphate reductoisomerase (EC 1.1.1.267). Genes: dxr (SAMN05444714_1144, A0A1I6M1Y7)
  2-C-methyl-D-erythritol 4-phosphate + NADP(+) = 1-deoxy-D-xylulose 5-phosphate + NADPH + H(+) [RHEA:13717]
Step 3 of 6: 4-(cytidine 5'-diphospho)-2-C-methyl-D-erythritol kinase (EC 2.7.1.148). Genes: ispE (SAMN05444714_3156, A0A1I6N2W4)
  4-CDP-2-C-methyl-D-erythritol + ATP = 4-CDP-2-C-methyl-D-erythritol 2-phosphate + ADP + H(+) [RHEA:18437]
Step 4 of 6: 2-C-methyl-D-erythritol 2,4-cyclodiphosphate synthase (EC 4.6.1.12); 2-C-methyl-D-erythritol 4-phosphate cytidylyltransferase (EC 2.7.7.60). Genes: ispDF (SAMN05444714_1170, A0A1I6M2U1)
  4-CDP-2-C-methyl-D-erythritol 2-phosphate = 2-C-methyl-D-erythritol 2,4-cyclic diphosphate + CMP [RHEA:23864]
  2-C-methyl-D-erythritol 4-phosphate + CTP + H(+) = 4-CDP-2-C-methyl-D-erythritol + diphosphate [RHEA:13429]
Step 5 of 6: (E)-4-hydroxy-3-methylbut-2-enyl-diphosphate synthase (flavodoxin) (EC 1.17.7.3). Genes: ispG (SAMN05444714_1508, A0A1I6MC04)
  (2E)-4-hydroxy-3-methylbut-2-enyl diphosphate + oxidized [flavodoxin] + H2O + 2 H(+) = 2-C-methyl-D-erythritol 2,4-cyclic diphosphate + reduced [flavodoxin] [RHEA:43604]
Step 6 of 6: 4-hydroxy-3-methylbut-2-enyl diphosphate reductase (EC 1.17.7.4). Genes: ispH (SAMN05444714_2621, A0A1I6MXG7)
  isopentenyl diphosphate + 2 oxidized [2Fe-2S]-[ferredoxin] + H2O = (2E)-4-hydroxy-3-methylbut-2-enyl diphosphate + 2 reduced [2Fe-2S]-[ferredoxin] + 2 H(+) [RHEA:24488]
  dimethylallyl diphosphate + 2 oxidized [2Fe-2S]-[ferredoxin] + H2O = (2E)-4-hydroxy-3-methylbut-2-enyl diphosphate + 2 reduced [2Fe-2S]-[ferredoxin] + 2 H(+) [RHEA:24825]

Pathway: isopentenyl diphosphate biosynthesis via DXP pathway (isoprenoid biosynthesis) in Yoonia litorea.
